A KEGG organism pathway
Organism: Nereida sp. NH-UV-3 (Prokaryotes > Bacteria > Alphaproteobacteria > Nereida)
Derived from the reference map by orthology, which does not show that the pathway is active here.
Only part of this genome's gene assignments is listed here.

Genes:
- tatA (NeNHUV3_06370): sec-independent protein translocase protein TatA [K03116]

The pathway described above: Bacterial secretion system - Nereida sp. NH-UV-3
KEGG pathway ner03070
Class: Environmental Information Processing > Membrane transport

Gram-negative bacteria secrete a wide range of proteins whose functions include biogenesis of organelles, such as pilli and flagella, nutrient acquisition, virulence, and efflux of drugs and other toxins. Six distinct secretion systems have been shown to mediate protein export through the inner and outer membranes of Gram-negative bacteria. These pathways are highly conserved throughout the Gram-negative bacterial species. In Gram-positive bacteria, secreted proteins are commonly translocated across the single membrane by the Sec pathway or the two-arginine (Tat) pathway.
